Organism: Zea mays
Source: MapMan bin assignment (MapMan store resource 537)

Genes assigned to this bin (2):
- LOC100282965 (nucleotide-binding protein 1)
- LOC100283061 (uncharacterized LOC100283061)

MapMan bin: Coenzyme metabolism > iron-sulfur cluster assembly machinery > cytosolic CIA system > assembly phase > scaffold protein (NBP35)
Identifier: 7.11.3.1.2
Parent bin: Coenzyme metabolism > iron-sulfur cluster assembly machinery > cytosolic CIA system > assembly phase
